A KEGG organism pathway
Organism: Variovorax boronicumulans (Prokaryotes > Bacteria > Betaproteobacteria > Variovorax)
Projected from a reference pathway through KEGG orthologs, so not all of it need apply to this organism.

[Reactions]
- Geranylgeranyl diphosphate => Prephytoene diphosphate. 2 Geranylgeranyl diphosphate <=> Diphosphate + Prephytoene diphosphate (R02065, EC 2.5.1.32). Catalysed by 15-cis-phytoene synthase: hpnD (CKY39_15555).
- Prephytoene diphosphate => 15-cis-Phytoene. Prephytoene diphosphate <=> Diphosphate + 15-cis-Phytoene (R04218, EC 2.5.1.32). Catalysed by 15-cis-phytoene synthase: hpnD.
- Prephytoene diphosphate => 15-cis-Phytoene. Prephytoene diphosphate <=> all-trans-Phytoene + Diphosphate (R07270, EC 2.5.1.32). Catalysed by 15-cis-phytoene synthase: hpnD.

The pathway described above: Carotenoid biosynthesis - Variovorax boronicumulans
KEGG pathway vbo00906
Class: Metabolism > Metabolism of terpenoids and polyketides
